A KEGG organism pathway
Organism: Zygosaccharomyces rouxii (Eukaryotes > Fungi > Ascomycetes > Saccharomycetes)
The steps and any description are KEGG's general ones. This genome's genes are matched to them by orthology.

[Interactions and regulation (reference wiring, genes placed by orthology)]
  ZYRO0D15554g [BAR1] inhibits ZYRO0G08184g [MFAL].
  ZYRO0G08184g [MFAL] activates ZYRO0F03300g [STE2].
  ZYRO0F03300g [STE2] activates ZYRO0E00836g [GPA1].
  ZYRO0E00836g [GPA1] dissociates from the complex of ZYRO0G17292g [GNG] + ZYRO0F06314g [GNB1].
  The complex of ZYRO0G17292g [GNG] + ZYRO0F06314g [GNB1] activates ZYRO0G18260g [FAR1] and the complex of ZYRO0B01166g [PAK1] + ZYRO0C02288g [CLA4].
  The complex of ZYRO0G17292g [GNG] + ZYRO0F06314g [GNB1] binds ZYRO0C02002g [STE5].
  ZYRO0G18260g [FAR1] binds ZYRO0D04950g [CDC24].
  ZYRO0D04950g [CDC24] activates ZYRO0A09306g [CDC42].
  ZYRO0A09306g [CDC42] activates the complex of ZYRO0B01166g [PAK1] + ZYRO0C02288g [CLA4] and ZYRO0F16676g [BNI1].
  ZYRO0G05412g [CSNK1] inhibits ZYRO0F03300g [STE2] and ZYRO0G18810g [STE3] by phosphorylation.
  ZYRO0G18810g [STE3] activates ZYRO0E00836g [GPA1].
  ZYRO0G18920g [NEDD4] inhibits ZYRO0F03300g [STE2] and ZYRO0G18810g [STE3] by ubiquitination.
  ZYRO0D01606g [SST2] inhibits ZYRO0E00836g [GPA1].
  ZYRO0G04444g [RGA1_2] inhibits ZYRO0A09306g [CDC42].
  ZYRO0F10736g [BEM3] inhibits ZYRO0A09306g [CDC42].
  ZYRO0D04004g [BEM1] binds ZYRO0A09306g [CDC42], the complex of ZYRO0B01166g [PAK1] + ZYRO0C02288g [CLA4] and ZYRO0D04950g [CDC24].
  ZYRO0B01166g [PAK1] activates ZYRO0B07854g [STE11] by phosphorylation.
  ZYRO0B07854g [STE11] activates ZYRO0F11418g [STE7] by phosphorylation.
  ZYRO0F11418g [STE7] activates ZYRO0A12826g [ERK]/ZYRO0C13156g [ERK] by phosphorylation.
  ZYRO0A12826g [ERK]/ZYRO0C13156g [ERK] activates ZYRO0F16676g [BNI1] and ZYRO0G18260g [FAR1] by phosphorylation.
  ZYRO0A12826g [ERK]/ZYRO0C13156g [ERK] inhibits ZYRO0F08470g [DIG1] by phosphorylation.
  ZYRO0G18260g [FAR1] inhibits the complex of ZYRO0C05588g [CLN2] + ZYRO0F08778g [CDC28].
  ZYRO0F17644g [STE50] binds ZYRO0B07854g [STE11].
  ZYRO0C08712g [PTP2_3]/ZYRO0F06138g [PTP2_3] inhibits ZYRO0A12826g [ERK]/ZYRO0C13156g [ERK] by dephosphorylation.
  ZYRO0A01760g [MSG5] inhibits ZYRO0A12826g [ERK]/ZYRO0C13156g [ERK] by dephosphorylation.
  ZYRO0B06820g [WSC]/ZYRO0C05170g [WSC] activates ZYRO0B07480g [ROM1_2].
  ZYRO0B07480g [ROM1_2] activates ZYRO0D01452g [RHOA]/ZYRO0D01474g [RHOA].
  ZYRO0D01452g [RHOA]/ZYRO0D01474g [RHOA] activates the complex of ZYRO0B16654g [BNR1] + ZYRO0F16676g [BNI1].
  ZYRO0A12100g [MID2] activates ZYRO0B07480g [ROM1_2].
  ZYRO0B13750g [TUS1] activates ZYRO0D01452g [RHOA]/ZYRO0D01474g [RHOA].
  ZYRO0B11154g [BEM2] inhibits ZYRO0D01452g [RHOA]/ZYRO0D01474g [RHOA].
  ZYRO0D11132g [SAC7] inhibits ZYRO0D01452g [RHOA]/ZYRO0D01474g [RHOA].
  ZYRO0A09306g [CDC42] activates the complex of ZYRO0C02288g [CLA4] + ZYRO0B01166g [PAK1].
  ZYRO0A09306g [CDC42] binds ZYRO0F17644g [STE50].
  The complex of ZYRO0C02288g [CLA4] + ZYRO0B01166g [PAK1] activates ZYRO0B07854g [STE11] by phosphorylation.
  ZYRO0A09306g [CDC42] activates ZYRO0B01166g [PAK1].
  ZYRO0F17644g [STE50] activates ZYRO0B07854g [STE11].

[Genes]
  ZYRO0G08184g: uncharacterized protein [K11234]
  ZYRO0D15554g: aspartyl protease BAR1 [K01383; EC 3.4.23.35]
  ZYRO0F03300g: alpha-factor pheromone receptor STE2 [K11213]
  ZYRO0G18810g: uncharacterized protein [K04627]
  ZYRO0G05412g: uncharacterized protein [K02218; EC 2.7.11.1]
  ZYRO0G18920g: NEDD4 family E3 ubiquitin-protein ligase [K10591; EC 2.3.2.26]
  ZYRO0E00836g: guanine nucleotide-binding protein subunit alpha [K19860]
  ZYRO0F06314g: G protein subunit beta [K04536]
  ZYRO0G17292g: uncharacterized protein [K07973]
  ZYRO0D01606g: GTPase-activating protein SST2 [K19838]
  ZYRO0D04950g: Rho family guanine nucleotide exchange factor CDC24 [K11236]
  ZYRO0A09306g: Rho family GTPase CDC42 [K04393]
  ZYRO0G04444g: GTPase-activating protein RGA1 [K19839]
  ZYRO0F10736g: GTPase-activating protein BEM3 [K19840]
  ZYRO0D04004g: phosphatidylinositol-3-phosphate-binding protein BEM1 [K11237]
  ZYRO0B01166g: mitogen-activated protein kinase kinase kinase kinase STE20 [K04409; EC 2.7.11.1]
  ZYRO0C02288g: serine/threonine protein kinase CLA4 [K19833; EC 2.7.11.1]
  ZYRO0F16676g: formin BNI1 [K11238]
  ZYRO0B07854g: mitogen-activated protein kinase kinase kinase STE11 [K11228; EC 2.7.11.25]
  ZYRO0F17644g: uncharacterized protein [K19841]
  ZYRO0C02002g: uncharacterized protein [K11239]
  ZYRO0F11418g: mitogen-activated protein kinase kinase STE7 [K11226; EC 2.7.12.2]
  ZYRO0A12826g: mitogen-activated serine/threonine-protein kinase KSS1 [K04371; EC 2.7.11.24]
  ZYRO0C13156g: mitogen-activated serine/threonine-protein kinase FUS3 [K04371; EC 2.7.11.24]
  ZYRO0C08712g: tyrosine protein phosphatase PTP3 [K19806; EC 3.1.3.48]
  ZYRO0F06138g: tyrosine protein phosphatase PTP2 [K19806; EC 3.1.3.48]
  ZYRO0A01760g: tyrosine/serine/threonine protein phosphatase MSG5 [K11240; EC 3.1.3.48]
  ZYRO0F08470g: uncharacterized protein [K11241]
  ZYRO0F00726g: transcription factor MCM1 [K12412]
  ZYRO0F17490g: uncharacterized protein [K11243]
  ZYRO0G18260g: cyclin-dependent protein serine/threonine kinase inhibiting protein FAR1 [K06652]
  ZYRO0C05588g: cyclin CLN1 [K06650]
  ZYRO0F08778g: cyclin-dependent serine/threonine-protein kinase CDC28 [K04563; EC 2.7.11.22]
  ZYRO0B06820g: uncharacterized protein [K11244]
  ZYRO0C05170g: uncharacterized protein [K11244]
  ZYRO0A12100g: uncharacterized protein [K11245]
  ZYRO0B07480g: Rho family guanine nucleotide exchange factor ROM2 [K19842]
  ZYRO0B13750g: Rho family guanine nucleotide exchange factor TUS1 [K19843]
  ZYRO0G19888g: 1-phosphatidylinositol 4-kinase STT4 [K00888; EC 2.7.1.67]
  ZYRO0C04730g: 1-phosphatidylinositol-4-phosphate 5-kinase [K00889; EC 2.7.1.68]
  ZYRO0D01452g: Rho family GTPase RHO1 [K04513]
  ZYRO0D01474g: uncharacterized protein [K04513]
  ZYRO0B11154g: GTPase-activating protein BEM2 [K19844]
  ZYRO0D11132g: uncharacterized protein [K19845]
  ZYRO0B16654g: formin BNR1 [K17971]
  ZYRO0F13310g: protein kinase

This pathway is MAPK signaling pathway - yeast - Zygosaccharomyces rouxii.
KEGG pathway zro04011
Class: Environmental Information Processing > Signal transduction
